Thymidylate biosynthesis in Rodentibacter heylii G1

Genome GCF_010587025.1 (Gammaproteobacteria); 5 of 7 orthologous groups present.

- NrdD, Anaerobic ribonucleoside-triphosphate reductase (COG1328; EC 1.1.98.6): FEE42_RS11550 (WP_059367216.1, 707 aa)
- Dcd, dCTP deaminase (COG0717; EC 3.5.4.13): FEE42_RS11525 (WP_059367227.1, 194 aa)
- Dut, dUTP pyrophosphatase (dUTPase) (COG0756; EC 3.6.1.23): FEE42_RS05760 (WP_164027903.1, 151 aa)
- ThyA, Thymidylate synthase (COG0207; EC 2.1.1.45): FEE42_RS05870 (WP_059365844.1, 283 aa)
- Tmk, Thymidylate kinase (COG0125; EC 2.7.4.9): FEE42_RS08070 (WP_059368684.1, 210 aa)
Not found in this genome: Dut2 (COG4508), ThyX (COG1351)
